Organism: Rattus norvegicus (translated from human by orthology)
Evidence: text mining, prediction, high-throughput screens or automatic expansion of pathway diagrams; not curated as such by hand

Text-mined or predicted regulation:
Transcription factors without a cited paper, each regulates transcription of [this gene product]: Bmal1 [ReMap, DoRothEA confidence D]; Ets1, Fos, Foxa1, Gata3, Hnf4a [PAZAR, DoRothEA confidence D]

Target: Garin2
Identifier: Q6AYN1